UDP-N-acetyl-alpha-D-glucosamine biosynthesis in Crypturellus undulatus

Class: Nucleotide-sugar biosynthesis. Proteins placed by automatic annotation (unreviewed entries).

Sub-pathway: N-acetyl-alpha-D-glucosamine 1-phosphate from alpha-D-glucosamine 6-phosphate (route I)
Step 1 of 2: glucosamine-phosphate N-acetyltransferase (EC 2.3.1.4). Genes: Gnpnat1 (CRYUND_R11801, A0A7K4LL47)
  D-glucosamine 6-phosphate + acetyl-CoA = N-acetyl-D-glucosamine 6-phosphate + CoA + H(+) [RHEA:10292]
Step 2 of 2: phosphoacetylglucosamine mutase (EC 5.4.2.3). Genes: Pgm3 (CRYUND_R05210, A0A7K4L5X1)
  N-acetyl-alpha-D-glucosamine 1-phosphate = N-acetyl-D-glucosamine 6-phosphate [RHEA:23804]

Sub-pathway: alpha-D-glucosamine 6-phosphate from D-fructose 6-phosphate
Step 1 of 1: glutamine--fructose-6-phosphate transaminase (isomerizing) (EC 2.6.1.16). Genes: Gfpt2 (CRYUND_R12073, A0A7K4L603), Gfpt1 (CRYUND_R02230, A0A7K4LN74)
  D-fructose 6-phosphate + L-glutamine = D-glucosamine 6-phosphate + L-glutamate [RHEA:13237]
